Protoporphyrin-IX biosynthesis in Wallemia hederae

Class: Porphyrin-containing compound metabolism. Proteins placed by automatic annotation (unreviewed entries).

Sub-pathway: 5-aminolevulinate from glycine
Step 1 of 1: 5-aminolevulinate synthase (EC 2.3.1.37). Genes: E3P99_03286 (A0A4T0FG20)
  succinyl-CoA + glycine + H(+) = 5-aminolevulinate + CO2 + CoA [RHEA:12921]

Sub-pathway: coproporphyrinogen-III from 5-aminolevulinate
Step 1 of 4: porphobilinogen synthase (EC 4.2.1.24). Genes: E3P99_00549 (A0A4T0FZJ7)
  2 5-aminolevulinate = porphobilinogen + 2 H2O + H(+) [RHEA:24064]
Step 2 of 4: hydroxymethylbilane synthase (EC 2.5.1.61). Genes: E3P99_04048 (A0A4T0FB12)
  4 porphobilinogen + H2O = hydroxymethylbilane + 4 NH4(+) [RHEA:13185]

Sub-pathway: protoporphyrin-IX from protoporphyrinogen-IX
Step 1 of 1: protoporphyrinogen oxidase (EC 1.3.3.4). Genes: E3P99_02074 (A0A4T0FM78)
  protoporphyrinogen IX + 3 O2 = protoporphyrin IX + 3 H2O2 [RHEA:25576]

Not placed at a step:
Other members. Genes: E3P99_02266 (A0A4T0FQ80), E3P99_00173 (A0A4T0FY97), E3P99_00747 (A0A4V4LU62)
